EMBL GEMs Paracoccus chinensis CGMCC 1 7655: Glycolysis / Gluconeogenesis
Organism: Paracoccus chinensis CGMCC 1 7655
18 reactions and 19 genes.
The model file names no subsystems; reactions are grouped by the subsystem or pathway that their identifiers have in BiGG, VMH, KEGG or MetaCyc, so a group may be only a fragment of its pathway.

1. Alcohol dehydrogenase (ethanol, NADP) (ALCD2y), EC 1.1.1.1, 1.1.1.184, 1.1.1.2
   Ethanol + NADP+ <-> Acetaldehyde + H+ + NADPH  (cytosol)
   Genes: WP_090756865.1 or WP_090757291.1

2. Enolase (ENO), EC 4.2.1.11
   D-Glycerate 2-phosphate <-> H2O + Phosphoenolpyruvate  (cytosol)
   Genes: WP_090755301.1

3. Pyruvate kinase (PYK), EC 2.7.1.40
   ADP + H+ + Phosphoenolpyruvate -> ATP + Pyruvate  (cytosol)
   Genes: WP_090751853.1 or WP_090754920.1

4. Glycine-cleavage complex (GCCc), EC 1.8.1.4
   NAD+ + Dihydrolipolprotein -> H+ + NADH + Lipoylprotein  (cytosol)

5. Hexokinase (D-glucose:ATP) (HEX1), EC 2.7.1.2
   ATP + D-Glucose -> ADP + D-Glucose 6-phosphate + H+  (cytosol)

6. Glucose-6-phosphate isomerase (PGI), EC 5.3.1.9
   D-Glucose 6-phosphate <-> D-Fructose 6-phosphate  (cytosol)
   Genes: WP_090753074.1

7. Phosphofructokinase (PFK), EC 2.7.1.11
   ATP + D-Fructose 6-phosphate -> ADP + D-Fructose 1,6-bisphosphate + H+  (cytosol)
   Genes: WP_090752240.1

8. Fructose-bisphosphate aldolase (FBA), EC 4.1.2.13
   D-Fructose 1,6-bisphosphate <-> Dihydroxyacetone phosphate + Glyceraldehyde 3-phosphate  (cytosol)
   Genes: WP_090753379.1 or WP_090757333.1

9. Triose-phosphate isomerase (TPI), EC 5.3.1.1
   Dihydroxyacetone phosphate <-> Glyceraldehyde 3-phosphate  (cytosol)
   Genes: WP_090753383.1 or WP_090753422.1

10. Glyceraldehyde-3-phosphate dehydrogenase (GAPD), EC 1.2.1.59
   Glyceraldehyde 3-phosphate + NAD+ + Phosphate <-> 3-Phospho-D-glyceroyl phosphate + H+ + NADH  (cytosol)
   Genes: WP_090752348.1

11. Glyceraldehyde-3-phosphate dehydrogenase (NAD(P)+) (phosphorylating) (GAPDi_nadp), EC 1.2.1.59
   3-Phospho-D-glyceroyl phosphate + H+ + NADPH -> Glyceraldehyde 3-phosphate + NADP+ + Phosphate  (cytosol)
   Genes: WP_090752348.1

12. Phosphoglycerate kinase (PGK), EC 2.7.2.3
   3-Phospho-D-glycerate + ATP <-> 3-Phospho-D-glyceroyl phosphate + ADP  (cytosol)
   Genes: WP_090753383.1

13. Fructose-bisphosphatase (FBP), EC 3.1.3.11
   D-Fructose 1,6-bisphosphate + H2O -> D-Fructose 6-phosphate + Phosphate  (cytosol)
   Genes: WP_090753541.1 or WP_090757335.1

14. PEPCK re (PEPCK_re), EC 4.1.1.32
   GTP + Oxaloacetate -> CO2 + GDP + Phosphoenolpyruvate  (cytosol)
   Genes: WP_090753069.1

15. Phosphoglycerate mutase (PGM), EC 5.4.2.12
   D-Glycerate 2-phosphate <-> 3-Phospho-D-glycerate  (cytosol)
   Genes: WP_090753302.1 or WP_090755186.1

16. Glycogen phosphorylase (GLCP)
   Glycogen + Phosphate -> D-Glucose 1-phosphate  (cytosol)

17. Glucose-1-phosphate adenylyltransferase (GLGC), EC 2.7.7.27
   ATP + D-Glucose 1-phosphate + H+ -> ADPglucose + Diphosphate  (cytosol)
   Genes: WP_090751491.1

18. Glycogen synthase (ADPGlc) (GLCS1), EC 2.4.1.21
   ADPglucose -> ADP + Glycogen + H+  (cytosol)
   Genes: WP_090755806.1